FoF1-type ATP synthase in Chitinibacter bivalviorum 2T18

Genome GCF_013403565.1 (Betaproteobacteria); 8 of 12 orthologous groups present.

- AtpA, FoF1-type ATP synthase, alpha subunit (COG0056; EC 7.1.2.2): HQ393_RS14390 (WP_179355878.1, 513 aa)
  ATP + H2O + 4 H(+)(in) = ADP + phosphate + 5 H(+)(out)
- AtpD, FoF1-type ATP synthase, beta subunit (COG0055; EC 7.1.2.2): HQ393_RS14400 (WP_179355881.1, 459 aa)
  ATP + H2O + 4 H(+)(in) = ADP + phosphate + 5 H(+)(out)
- AtpG, FoF1-type ATP synthase, gamma subunit (COG0224; EC 7.1.2.2): HQ393_RS14395 (WP_179355879.1, 292 aa)
  ATP + H2O + 4 H(+)(in) = ADP + phosphate + 5 H(+)(out)
- AtpH, FoF1-type ATP synthase, delta subunit (COG0712; EC 7.1.2.2): HQ393_RS14385 (WP_179355876.1, 178 aa)
  ATP + H2O + 4 H(+)(in) = ADP + phosphate + 5 H(+)(out)
- AtpC, FoF1-type ATP synthase, epsilon subunit (COG0355; EC 7.1.2.2): HQ393_RS14405 (WP_179355883.1, 142 aa)
  ATP + H2O + 4 H(+)(in) = ADP + phosphate + 5 H(+)(out)
- AtpB, FoF1-type ATP synthase, membrane subunit a (COG0356; EC 7.1.2.2): HQ393_RS14370 (WP_179355871.1, 267 aa)
  ATP + H2O + 4 H(+)(in) = ADP + phosphate + 5 H(+)(out)
- AtpF, FoF1-type ATP synthase, membrane subunit b or b' (COG0711; EC 7.1.2.2): HQ393_RS14380 (WP_179355874.1, 156 aa)
  ATP + H2O + 4 H(+)(in) = ADP + phosphate + 5 H(+)(out)
- AtpE, FoF1-type ATP synthase, membrane subunit c/Archaeal/vacuolar-type H+-ATPase, subunit K (COG0636; EC 7.1.2.2): HQ393_RS14375 (WP_179355872.1, 94 aa)
  ATP + H2O + 4 H(+)(in) = ADP + phosphate + 5 H(+)(out)
Not found in this genome: AtpI (COG3312), AtpZ (COG5336), Atp1 (COG5756), AtpR (COG5757)
